One subsystem of Gallimonas_merdigallinarum_corn_gapFilled_adapted (ParkinsonLab/Chicken_microbiome), a genome-scale metabolic model of Candidatus Gallimonas merdigallinarum: 3 reactions and 25 genes.

1. ATP phosphohydrolase (protein-secreting), EC 7.6.2.2, 3.6.3.44
   H2O + ATP -> H+ + ADP + Phosphate  (cytosol)
   Genes: k141_1000_5379_8216 and (k141_1018_3268_2114 or k141_356_3824_2709) and (k141_160_234_1970 or k141_160_2012_3763 or k141_298_2781_1234 or k141_298_4597_2984 or k141_469_1711_98 or k141_469_3537_1834 or k141_731_3456_484 or k141_951_3975_2131) and (k141_261_1373_15 or k141_862_3660_2191) and (k141_359_401_1762 or k141_862_1256_3) and k141_862_2158_1283 and (k141_890_1551_82 or k141_951_1907_213)

2. phosphate-transporting ATPase, EC 3.6.3.27, 3.A.1.7.-, 7.3.2.1
   H2O [cytosol] + ATP [cytosol] + Phosphate [extracellular space] -> H+ [cytosol] + ADP [cytosol] + 2 Phosphate [cytosol]
   Genes: k141_160_234_1970 or k141_160_2012_3760 or k141_298_2781_1234 or k141_298_4597_2984 or k141_469_3531_1825 or k141_469_1708_95 or k141_731_3456_484 or k141_890_1608_85 or k141_951_3975_2131 or k141_951_1907_213 or k141_1018_3268_2114 or k141_356_3824_2709

3. ATP phosphohydrolase (ferric-ion-transporting), EC 3.6.3.30, 7.2.2.e
   H2O [cytosol] + ATP [cytosol] + fe3 [extracellular space] -> H+ [cytosol] + ADP [cytosol] + Phosphate [cytosol] + fe3 [cytosol]
   Genes: k141_1018_3268_2114 or k141_356_3824_2709 or k141_460_4420_2531 or k141_469_1708_95 or k141_648_2469_3725 or k141_755_2_2017

Subsystem: arsenate detoxification I